Organism: Paraglaciecola mesophila. Proteins placed by automatic annotation (unreviewed entries).

Sub-pathway: L-leucine from 3-methyl-2-oxobutanoate
Step 1 of 4: 2-isopropylmalate synthase (EC 2.3.3.13). Genes: leuA (FX988_04089, A0A857JP14), leuA (FX988_03663, A0A857JPW1)
  3-methyl-2-oxobutanoate + acetyl-CoA + H2O = (2S)-2-isopropylmalate + CoA + H(+) [RHEA:21524]
Step 2 of 4: 3-isopropylmalate dehydratase (EC 4.2.1.33). Genes: leuD (FX988_03660, A0A857JMU5), FX988_04136 (A0A857JP37), leuC (FX988_03661, A0A857JQH1), leuD (FX988_04137, A0A857JQV2)
  (2R,3S)-3-isopropylmalate = (2S)-2-isopropylmalate [RHEA:32287]
Step 3 of 4: 3-isopropylmalate dehydrogenase (EC 1.1.1.85). Genes: leuB (FX988_03662, A0A857JQQ0)
  (2R,3S)-3-isopropylmalate + NAD(+) = 4-methyl-2-oxopentanoate + CO2 + NADH [RHEA:32271]
Step 4 of 4: branched-chain-amino-acid transaminase (EC 2.6.1.42). Genes: FX988_04034 (A0A857JSX5)
  L-isoleucine + 2-oxoglutarate = (S)-3-methyl-2-oxopentanoate + L-glutamate [RHEA:24801]
  L-leucine + 2-oxoglutarate = 4-methyl-2-oxopentanoate + L-glutamate [RHEA:18321]
  L-valine + 2-oxoglutarate = 3-methyl-2-oxobutanoate + L-glutamate [RHEA:24813]

Pathway: L-leucine biosynthesis (amino-acid biosynthesis) in Paraglaciecola mesophila.
